EMBL GEMs Thermoactinomyces vulgaris NRRL F 5595: Carbohydrates and related molecules
Organism: Thermoactinomyces vulgaris NRRL F 5595
12 reactions and 10 genes.
The model file names no subsystems; reactions are grouped by the subsystem or pathway that their identifiers have in BiGG, VMH, KEGG or MetaCyc, so a group may be only a fragment of its pathway.

1. Aldehyde dehydrogenase  propanal  NAD
   H2O + NAD+ + Propanal -> 2 H+ + NADH + Propionate (n-C3:0)  (cytosol)
   Genes: WP_054095550.1

2. Aldehyde dehydrogenase  aminoacetaldehyde  NAD
   H2O + NAD+ + Aminoacetaldehyde -> Glycine + H+ + NADH  (cytosol)
   Genes: WP_054095550.1

3. Aldehyde dehydrogenase  hexanal  NAD, EC 1.2.1.3, 1.2.1.36, 1.2.1.48
   H2O + NAD+ + Hexanal -> 2 H+ + Hexanoate (n-C6:0) + NADH  (cytosol)
   Genes: WP_054095550.1

4. Arabinose reductase, EC 1.1.1.2, 1.1.1.21
   L-Arabinose + H+ + NADPH <-> NADP+ + L Arabinitol  (cytosol)
   Genes: WP_022736719.1 or WP_054096572.1

5. FORAMD, EC 3.5.1.49
   H2O + Formamide -> Formate + Ammonium  (cytosol)

6. Glyoxalate carboligase, EC 4.1.1.47
   2 Glyoxylate + H+ -> CO2 + 2 Hydroxy 3 oxopropanoate  (cytosol)

7. 2 hydroxy 3 oxopropionate reductase  NAD, EC 1.1.1, 1.1.1.60
   (R)-Glycerate + NAD+ <-> H+ + NADH + 2 Hydroxy 3 oxopropanoate  (cytosol)
   Genes: WP_054095638.1

8. Gluconokinase, EC 2.7.1.12
   ATP + D Gluconate -> 6-Phospho-D-gluconate + ADP + H+  (cytosol)
   Genes: WP_054096566.1

9. Methyl cis aconitase
   2-Methylcitrate <-> Methylisocitrate  (cytosol)

10. Maltodextrin glucosidase  dextrin
   2 H2O + Dextrin -> 2 D-Glucose  (cytosol)
   Genes: WP_022738056.1

11. Salicin 6 phosphate glucohydrolase, EC 3.2.1.86
   H2O + Salicin 6-phosphate -> D-Glucose 6-phosphate + 2 Hydroxymethyl phenol  (cytosol)
   Genes: WP_022738376.1

12. Succinate dehydrogenase
   FADH2 [cytosol] + 2 H+ [extracellular space] + Menaquinone 7 [cytosol] -> FAD [cytosol] + 2 H+ [cytosol] + Menaquinol 7 [cytosol]
   Genes: WP_022735927.1 and WP_029071740.1 and WP_029071741.1